Nucleotide Metabolism in Prevotella stercorea DSM 18206
Subsystem of EMBL GEMs Prevotella stercorea DSM 18206, a genome-scale metabolic model of Prevotella stercorea DSM 18206. It holds 4 reactions and 4 genes.
The model file names no subsystems; reactions are grouped by the subsystem or pathway that their identifiers have in BiGG, VMH, KEGG or MetaCyc, so a group may be only a fragment of its pathway.

reaction | equation | compartment | EC | gene rule | PMID
Adenylate kinase (Inorganic triphosphate) | AMP + Inorganic triphosphate ⇌ ADP + Diphosphate | cytosol | 2.7.4.3 | HMPREF0673_RS05380 | -
CMP deaminase | CMP + H+ + H2O → Ammonium + UMP | cytosol | 3.5.4.12 | HMPREF0673_RS05260 | -
CTP synthase  NH3 | ATP + Ammonium + UTP → ADP + CTP + 2 H+ + Phosphate | cytosol | 6.3.4.2 | HMPREF0673_RS12275 | -
5-Methylcytosine aminohydrolase | H+ + H2O + 5-Methylcytosine ⇌ Ammonium + Thymine | cytosol | 3.5.4.1 | HMPREF0673_RS04195 | -